Glutathione metabolism - Tauraco erythrolophus (red-crested turaco)
KEGG pathway teo00480
Organism: Tauraco erythrolophus (red-crested turaco) (Eukaryotes > Animals > Birds > other Neoaves)
Genes are placed on KEGG's reference pathway by orthology. The organism may not use every step.
Only part of this genome's gene assignments is listed here.
Class: Metabolism > Metabolism of other amino acids

[Glutathione biosynthesis, glutamate => glutathione (module M00118, complete in this genome)]
(1) L-Glutamate => gamma-L-Glutamyl-L-cysteine. ATP + L-Glutamate + L-Cysteine <=> ADP + Orthophosphate + gamma-L-Glutamyl-L-cysteine (R00894, EC 6.3.2.2). Catalysed by glutamate---cysteine ligase catalytic subunit: GCLC (104370164); glutamate---cysteine ligase regulatory subunit: GCLM (104369662).
(2) gamma-L-Glutamyl-L-cysteine => Glutathione. ATP + gamma-L-Glutamyl-L-cysteine + Glycine <=> ADP + Orthophosphate + Glutathione (R00497, EC 6.3.2.3). Catalysed by glutathione synthase: GSS (104373195).

[Further reactions]
gamma-L-Glutamyl-L-cysteine => L-Cysteine + 5-Oxoproline. gamma-L-Glutamyl-L-cysteine <=> 5-Oxoproline + L-Cysteine (R02743, EC 4.3.2.9). Catalysed by gamma-glutamylcyclotransferase: GGCT (104371333).
NADPH + Glutathione disulfide => NADP+ + Glutathione. 2 Glutathione + NADP+ <=> Glutathione disulfide + NADPH + H+ (R00115, EC 1.8.1.7). Catalysed by glutathione reductase (NADPH): GSR (104372810).
Glutathione => Glutathione disulfide. Hydrogen peroxide + 2 Glutathione <=> Glutathione disulfide + 2 H2O (R00274, EC 1.11.1.9). Catalysed by glutathione peroxidase: GPX2 (104371482), GPX3 (104378009), GPX8 (104382520), GPX7 (104383847).
Glutathione => Cys-Gly + L-Glutamate. Glutathione + H2O <=> Cys-Gly + L-Glutamate (R00494, EC 3.4.19.13). Catalysed by gamma-glutamyltranspeptidase / glutathione hydrolase: GGT7 (104383651); gamma-glutamyltranspeptidase / glutathione hydrolase / leukotriene-C4 hydrolase: GGT1 (104373260), GGT5 (104382526).
Glutathione + L-Amino acid => (5-L-Glutamyl)-L-amino acid + Cys-Gly. Glutathione + L-Amino acid <=> Cys-Gly + (5-L-Glutamyl)-L-amino acid (R01262, EC 2.3.2.2). Catalysed by gamma-glutamyltranspeptidase / glutathione hydrolase: GGT7; gamma-glutamyltranspeptidase / glutathione hydrolase / leukotriene-C4 hydrolase: GGT1, GGT5.
(5-L-Glutamyl)-L-amino acid <=> 5-Oxoproline + L-Amino acid (R03749, EC 4.3.2.9). Catalysed by gamma-glutamylcyclotransferase: GGCT.
Glutathione => Glutathione disulfide. Insulin + 2 Glutathione <=> Reduced insulin + Glutathione disulfide (R02824, EC 1.8.4.2). Catalysed by protein-disulfide reductase (glutathione): TXNDC12 (104375332).
RX + Glutathione => R-S-Glutathione. RX + Glutathione <=> Halide + R-S-Glutathione (R03522, EC 2.5.1.18). Catalysed by glutathione S-transferase: MGST1 (104370512), 104370597, GSTT4 (104370721), MGST3 (104375267), MGST2 (104375888), 104376898, 104384634, 104384635; prostaglandin-H2 D-isomerase / glutathione transferase: HPGDS (104374123); glutathione S-transferase kappa 1: GSTK1 (104380641); glutathione transferase: LANCL1 (104375927).
R-S-Glutathione => R-S-Cysteinylglycine + L-Glutamate. R-S-Glutathione + H2O <=> R-S-Cysteinylglycine + L-Glutamate (R03916, EC 2.3.2.2). Catalysed by gamma-glutamyltranspeptidase / glutathione hydrolase: GGT7; gamma-glutamyltranspeptidase / glutathione hydrolase / leukotriene-C4 hydrolase: GGT1, GGT5.
S-Substituted L-cysteine + Acetyl-CoA => S-Substituted N-acetyl-L-cysteine. Acetyl-CoA + S-Substituted L-cysteine <=> CoA + S-Substituted N-acetyl-L-cysteine (R04950, EC 2.3.1.80). Catalysed by N-acetyltransferase 8: 104382294.
Glutathione => Glutathione disulfide. Protein dithiol + Glutathione disulfide <=> Protein disulfide + 2 Glutathione (R03915, EC 1.8.4.2). Catalysed by protein-disulfide reductase (glutathione): TXNDC12.
Glutathione <=> Cys-Gly + 5-Oxoproline (R11861, EC 4.3.2.7). Catalysed by glutathione-specific gamma-glutamylcyclotransferase: CHAC2 (104370422), CHAC1 (104374588).
Glutathione => Glutathione disulfide. 2 Glutathione + ROOH <=> Glutathione disulfide + H2O + ROH (R12578, EC 1.11.1.27). Catalysed by peroxiredoxin 6: PRDX6 (104382613).
Spermidine => Spermine. S-Adenosylmethioninamine + Spermidine <=> 5'-Methylthioadenosine + Spermine (R02869, EC 2.5.1.22). Catalysed by spermine synthase: SMS (104374492).
Tryparedoxin => Tryparedoxin disulfide. 2'-Deoxyribonucleoside diphosphate + Tryparedoxin disulfide + H2O <=> Ribonucleoside diphosphate + Tryparedoxin (R08363, EC 1.17.4.1). Catalysed by ribonucleoside-diphosphate reductase subunit M1: RRM1 (104373098); ribonucleoside-diphosphate reductase subunit M2: RRM2 (104371942), RRM2B (104377101).
Trypanothione => Trypanothione disulfide. 2'-Deoxyribonucleoside diphosphate + Trypanothione disulfide + H2O <=> Ribonucleoside diphosphate + Trypanothione (R08364, EC 1.17.4.1). Catalysed by ribonucleoside-diphosphate reductase subunit M1: RRM1; ribonucleoside-diphosphate reductase subunit M2: RRM2, RRM2B.
NADP+ => NADPH. Isocitrate + NADP+ <=> 2-Oxoglutarate + CO2 + NADPH + H+ (R00267, EC 1.1.1.42). Catalysed by isocitrate dehydrogenase: IDH1 (104370513), IDH2 (104382990).
NADP+ => NADPH. 6-Phospho-D-gluconate + NADP+ <=> D-Ribulose 5-phosphate + CO2 + NADPH + H+ (R01528, EC 1.1.1.44). Catalysed by 6-phosphogluconate dehydrogenase: PGD (104380474).
L-Ornithine => Putrescine. L-Ornithine <=> Putrescine + CO2 (R00670, EC 4.1.1.17). Catalysed by ornithine decarboxylase: ODC1 (104383698).
Putrescine => Spermidine. S-Adenosylmethioninamine + Putrescine <=> 5'-Methylthioadenosine + Spermidine (R01920, EC 2.5.1.16). Catalysed by spermidine synthase: SRM (104370630).
Cadaverine => Aminopropylcadaverine. S-Adenosylmethioninamine + Cadaverine <=> 5'-Methylthioadenosine + Aminopropylcadaverine (R08359, EC 2.5.1.16). Catalysed by spermidine synthase: SRM.

[Modules complete in this genome]
Glutathione biosynthesis, glutamate => glutathione (M00118)
